Carbapenem biosynthesis - Natrinema versiforme
KEGG pathway nvr00332
Organism: Natrinema versiforme (Prokaryotes > Archaea > Methanobacteriota > Natrinema)
Derived from the reference map by orthology, which does not show that the pathway is active here.
Class: Metabolism > Biosynthesis of other secondary metabolites

[Reactions]
* L-Glutamate => L-Glutamyl 5-phosphate. ATP + L-Glutamate <=> ADP + L-Glutamyl 5-phosphate (R00239, EC 2.7.2.11). Catalysed by glutamate 5-kinase: proB (FEJ81_04435).
* L-Glutamyl 5-phosphate => L-Glutamate 5-semialdehyde. L-Glutamate 5-semialdehyde + Orthophosphate + NADP+ <=> L-Glutamyl 5-phosphate + NADPH + H+ (R03313, EC 1.2.1.41). Catalysed by glutamate-5-semialdehyde dehydrogenase: FEJ81_04440.
